Riboflavin metabolism in Ulvibacter litoralis DSM 16195
Subsystem of EMBL GEMs Ulvibacter litoralis DSM 16195, a genome-scale metabolic model of Ulvibacter litoralis DSM 16195. It holds 3 reactions and 3 genes.
The model file names no subsystems; reactions are grouped by the subsystem or pathway that their identifiers have in BiGG, VMH, KEGG or MetaCyc, so a group may be only a fragment of its pathway.

1. ACP1 FMN, EC 3.1.3.2
   FMN + H2O => Phosphate + Riboflavin  (cytosol)
   Genes: WP_093139677.1

2. GTP cyclohydrolase II
   GTP + 3 H2O => Formate + 2 H+ + Diphosphate + 2 5 Diamino 6 hydroxy 4 5 phosphoribosylamino pyrimidine  (cytosol)
   Genes: WP_093145403.1

3. Diaminohydroxyphosphoribosylaminopyrimidine deaminase
   H+ + H2O + 2 5 Diamino 6 hydroxy 4 5 phosphoribosylamino pyrimidine => 5-Amino-6-(5'-phosphoribosylamino)uracil + Ammonium  (cytosol)
   Genes: WP_093142003.1